Organism: Rotaria magnacalcarata. Proteins placed by automatic annotation (unreviewed entries).

Sub-pathway: 5-amino-1-(5-phospho-D-ribosyl)imidazole-4-carboxamide from 5-amino-1-(5-phospho-D-ribosyl)imidazole-4-carboxylate
Step 2 of 2: adenylosuccinate lyase (EC 4.3.2.2). Genes: OVN521_LOCUS13253 (A0A819W827)
  (2S)-2-[5-amino-1-(5-phospho-beta-D-ribosyl)imidazole-4-carboxamido]succinate = 5-amino-1-(5-phospho-beta-D-ribosyl)imidazole-4-carboxamide + fumarate [RHEA:23920]
  N(6)-(1,2-dicarboxyethyl)-AMP = fumarate + AMP [RHEA:16853]

Not placed at a step:
Other members. Genes: OVN521_LOCUS23202 (A0A816XKU2), OVN521_LOCUS6527 (A0A819E6U2)

Pathway: IMP biosynthesis via de novo pathway (purine metabolism) in Rotaria magnacalcarata.
